Oxidative Phosphorylation in Vibrio nigripulchritudo SFn1
Subsystem of EMBL GEMs Vibrio nigripulchritudo SFn1, a genome-scale metabolic model of Vibrio nigripulchritudo SFn1. It holds 34 reactions and 46 genes.
The model file names no subsystems; reactions are grouped by the subsystem or pathway that their identifiers have in BiGG, VMH, KEGG or MetaCyc, so a group may be only a fragment of its pathway.

- 2 H+ [cytosol] + 0.5 O2 [cytosol] + Ubiquinol-8 [cytosol] => H2O [cytosol] + Ubiquinone-8 [cytosol] + 2 H+ [extracellular space]. Cytochrome oxidase bd (ubiquinol-8: 2 protons), encoded by WP_022551123.1 and cydA.
- 2 H+ [cytosol] + 0.5 O2 [cytosol] + Ubiquinol-8 [cytosol] => H2O [cytosol] + Ubiquinone-8 [cytosol] + 2 H+ [periplasm]. Cytochrome oxidase bd (ubiquinol-8: 2 protons) (periplasm), encoded by WP_022551123.1 and cydA.
- 4 H+ [cytosol] + 0.5 O2 [cytosol] + Ubiquinol-8 [cytosol] => H2O [cytosol] + Ubiquinone-8 [cytosol] + 4 H+ [periplasm]. Cytochrome oxidase bo3 (ubiquinol-8: 4 protons) (periplasm), encoded by cyoD and cyoC and WP_004399187.1 and WP_022550164.1.
- Glycerol 3-phosphate + Ubiquinone-8 => Dihydroxyacetone phosphate + Ubiquinol-8 in the cytosol. Glycerol-3-phosphate dehydrogenase (ubiquinone-8), encoded by WP_022561861.1.
- Ubiquinone-8 [cytosol] + D-Glucose [periplasm] + H2O [periplasm] => Ubiquinol-8 [cytosol] + D-Gluconate [periplasm] + H+ [periplasm]. Glucose dehydrogenase (ubiquinone-8 as acceptor) (periplasm), encoded by WP_022550454.1.
- D-Lactate + Ubiquinone-8 => Pyruvate + Ubiquinol-8 in the cytosol. D-lactate dehydrogenase, encoded by WP_022550837.1.
- L-Lactate + Ubiquinone-8 => Pyruvate + Ubiquinol-8 in the cytosol. L-Lactate dehydrogenase (ubiquinone) (EC 1.1.2.3), encoded by lldD.
- H+ + NADH + Ubiquinone-8 => NAD+ + Ubiquinol-8 in the cytosol. NADH dehydrogenase (ubiquinone-8 ), encoded by QMG91_RS11465.
- H+ + NADPH + Ubiquinone-8 => NADP+ + Ubiquinol-8 in the cytosol. NADPH Quinone Reductase (Ubiquinone-8), encoded by WP_022560623.1.
- NAD+ + NADPH => NADH + NADP+ in the cytosol. NAD transhydrogenase (EC 1.6.1.3), encoded by WP_022551821.1 or (WP_022561444.1 and WP_022561445.1).
- 5 H+ + 3 NADH + Nitrite => 2 H2O + 3 NAD+ + Ammonium in the cytosol. Nitrite Reductase (NADH) (EC 1.7.1.4), encoded by (nirD and WP_022560663.1) or (nirD and WP_022562213.1) or (WP_022560663.1 and WP_022560664.1).
- H+ + NADPH + Ubiquinone => NADP+ + Ubiquinol in the cytosol. QRr, encoded by WP_022560623.1.
- FADH2 + Ubiquinone-8 => FAD + Ubiquinol-8 in the cytosol. Succinate dehyrdogenase, encoded by sdhC and sdhD and QMG91_RS04645 and WP_022551326.1.
- NADH [cytosol] + NADP+ [cytosol] + 2 H+ [extracellular space] => 2 H+ [cytosol] + NAD+ [cytosol] + NADPH [cytosol]. NAD(P) transhydrogenase (EC 1.6.1.1), encoded by WP_022561444.1 and WP_022561445.1.
- NADH [cytosol] + NADP+ [cytosol] + 2 H+ [periplasm] => 2 H+ [cytosol] + NAD+ [cytosol] + NADPH [cytosol]. NAD(P) transhydrogenase (periplasm) (EC 1.6.1.1), encoded by WP_022561444.1 and WP_022561445.1.
- H+ + NADPH + Oxidized thioredoxin => NADP+ + Reduced thioredoxin in the cytosol. Thioredoxin reductase (NADPH) (EC 1.8.1.9), encoded by trxB or WP_022561416.1 or (trxA and trxB) or (trxB and WP_022561416.1).
- 0.5 O2 + 2 Ferrocytochrome c C42H53FeN8O6S2 => H2O + 2 Ferricytochrome c in the cytosol. CYO1b, encoded by (QMG91_RS25920 and QMG91_RS25925 and ctaD and WP_022561817.1) or (QMG91_RS08590 and WP_004402113.1 and WP_022550733.1 and ccoN).
- 2 H+ [cytosol] + Ubiquinol-8 [cytosol] + 2 Ferricytochrome c [cytosol] => Ubiquinone-8 [cytosol] + 2 H+ [periplasm] + 2 Ferrocytochrome c C42H53FeN8O6S2 [cytosol]. CYO1 KT, encoded by petA and QMG91_RS15425 and QMG91_RS15420.
- 2 H+ [cytosol] + Menaquinol 8 [cytosol] + 0.5 O2 [cytosol] => H2O [cytosol] + Menaquinone 8 [cytosol] + 2 H+ [periplasm]. Cytochrome oxidase bd (menaquinol-8: 2 protons) (periplasm), encoded by WP_022551123.1 and cydA.
- L-Lactate + Menaquinone 8 => Menaquinol 8 + Pyruvate in the cytosol. L-Lactate dehydrogenase (menaquinone) (EC 1.1.2.3), encoded by lldD.
- Menaquinol 8 [cytosol] + Dimethyl sulfoxide [extracellular space] => Menaquinone 8 [cytosol] + Dimethyl sulfide [extracellular space] + H2O [extracellular space]. Dimethyl sulfoxide reductase (Menaquinol 8), encoded by WP_022561189.1 and WP_022561190.1.
- H+ + Menaquinone 8 + NADH => Menaquinol 8 + NAD+ in the cytosol. NADH dehydrogenase (menaquinone-8 & 0 protons), encoded by WP_022549947.1 or QMG91_RS11465.
- Menaquinol 8 [cytosol] + Dimethyl sulfoxide [periplasm] => Menaquinone 8 [cytosol] + Dimethyl sulfide [periplasm] + H2O [periplasm]. Dimethyl sulfoxide reductase (Menaquinol 8) (periplasm), encoded by WP_022561189.1 and WP_022561190.1.
- H+ + Menaquinone 8 + NADPH => Menaquinol 8 + NADP+ in the cytosol. NADPH Quinone Reductase (Menaquinone-8), encoded by WP_022549947.1.
- Menaquinol 8 [cytosol] + H+ [extracellular space] + Trimethylamine N-oxide [extracellular space] => Menaquinone 8 [cytosol] + H2O [extracellular space] + Trimethylamine [extracellular space]. Trimethylamine N-oxide reductase (menaquinol 8), encoded by (torC and WP_022550403.1) or (WP_022561189.1 and WP_022561190.1).
- Menaquinol 8 [cytosol] + H+ [periplasm] + Trimethylamine N-oxide [periplasm] => Menaquinone 8 [cytosol] + H2O [periplasm] + Trimethylamine [periplasm]. Trimethylamine N-oxide reductase (menaquinol 8) (periplasm), encoded by (torC and WP_022550403.1) or (WP_022561189.1 and WP_022561190.1).
- 2-Demethylmenaquinol 8 [cytosol] + Dimethyl sulfoxide [extracellular space] => 2-Demethylmenaquinone 8 [cytosol] + Dimethyl sulfide [extracellular space] + H2O [extracellular space]. Dimethyl sulfoxide reductase (Demethylmenaquinol 8), encoded by WP_022561189.1 and WP_022561190.1.
- 2-Demethylmenaquinone 8 + H+ + NADH => 2-Demethylmenaquinol 8 + NAD+ in the cytosol. NADH dehydrogenase (demethylmenaquinone-8 & 0 protons), encoded by QMG91_RS11465.
- 2-Demethylmenaquinol 8 [cytosol] + Dimethyl sulfoxide [periplasm] => 2-Demethylmenaquinone 8 [cytosol] + Dimethyl sulfide [periplasm] + H2O [periplasm]. Dimethyl sulfoxide reductase (Demethylmenaquinol 8) (periplasm), encoded by WP_022561189.1 and WP_022561190.1.
- 2-Demethylmenaquinol 8 [cytosol] + Tetrathionate [periplasm] => 2-Demethylmenaquinone 8 [cytosol] + 2 H+ [periplasm] + 2 Thiosulfate [periplasm]. Tetrathionate Dehydrogenase Demethylmenaquinol 8 periplasm, no gene assigned.
- 2-Demethylmenaquinol 8 [cytosol] + H+ [extracellular space] + Trimethylamine N-oxide [extracellular space] => 2-Demethylmenaquinone 8 [cytosol] + H2O [extracellular space] + Trimethylamine [extracellular space]. Trimethylamine N-oxide reductase (demethylmenaquinol 8), encoded by (torC and WP_022550403.1) or (WP_022561189.1 and WP_022561190.1).
- 2-Demethylmenaquinol 8 [cytosol] + H+ [periplasm] + Trimethylamine N-oxide [periplasm] => 2-Demethylmenaquinone 8 [cytosol] + H2O [periplasm] + Trimethylamine [periplasm]. Trimethylamine N-oxide reductase (demethylmenaquinol 8) (periplasm), encoded by (torC and WP_022550403.1) or (WP_022561189.1 and WP_022561190.1).
- Fumarate + Ubiquinol-8 => Ubiquinone-8 + Succinate in the cytosol. Fumarate reductase, encoded by WP_022551745.1 and WP_022551746.1 and WP_022551747.1 and WP_022551748.1.
- Ubiquinone-8 + Succinate => Fumarate + Ubiquinol-8 in the cytosol. Succinate dehydrogenase (irreversible), encoded by sdhC and sdhD and QMG91_RS04645 and WP_022551326.1.